Adenosylcobalamin biosynthesis in Alienimonas californiensis

Class: Cofactor biosynthesis. Proteins placed by automatic annotation (unreviewed entries).

Sub-pathway: adenosylcobalamin from cob(II)yrinate a,c-diamide
Step 2 of 7: corrinoid adenosyltransferase (EC 2.5.1.17). Genes: CA12_18720 (A0A517P8S7)
  2 cob(II)alamin + reduced [electron-transfer flavoprotein] + 2 ATP = 2 adenosylcob(III)alamin + 2 triphosphate + oxidized [electron-transfer flavoprotein] + 3 H(+) [RHEA:28671]
  2 cob(II)yrinate a,c diamide + reduced [electron-transfer flavoprotein] + 2 ATP = 2 adenosylcob(III)yrinate a,c-diamide + 2 triphosphate + oxidized [electron-transfer flavoprotein] + 3 H(+) [RHEA:11528]
